# Jaml
Organism: Mus musculus (translated from human by orthology)
Identifier: Q80UL9
Protein name: Junctional adhesion molecule-like

Regulation collected from pathway and interaction resources:
1. Cxadr (Coxsackievirus and adenovirus receptor homolog) acts on Jaml [Baccin2019, Cellinker, KEGG, Lit-BM-17, Wojtowicz2020, connectomeDB2020; PMID 15800062, 32822567, 21982860]
2. Btn1a1 (Butyrophilin subfamily 1 member A1) acts on Jaml [Cellinker, Wojtowicz2020; PMID 32822567]
3. Cd320 (CD320 antigen) acts on Jaml [CellPhoneDB, Cellinker; PMID 32589946]
4. Clmp (CXADR-like membrane protein) acts on Jaml [Cellinker; PMID 32589946]
5. Jaml (Junctional adhesion molecule-like) acts on Jaml [Cellinker; PMID 12869515]
6. Signalling regulators without a cited paper, each activates Jaml: Itga4, Itgb1 [Wang]
7. Foxp3 (Forkhead box protein P3) regulates transcription of Jaml [HTRIdb; PMID 20554955]